Organism: Saccharothrix australiensis. Proteins placed by automatic annotation (unreviewed entries).

Sub-pathway: spermidine from putrescine
Step 1 of 1: spermidine synthase (EC 2.5.1.16). Genes: speE (C8E97_5475, A0A495W670)
  S-adenosyl 3-(methylsulfanyl)propylamine + putrescine = S-methyl-5'-thioadenosine + spermidine + H(+) [RHEA:12721]

Pathway: spermidine biosynthesis (amine and polyamine biosynthesis) in Saccharothrix australiensis.
